EMBL GEMs Streptomyces alboflavus MDJK44: Fructose and mannose metabolism
Organism: Streptomyces alboflavus MDJK44
3 reactions and 4 genes.
The model file names no subsystems; reactions are grouped by the subsystem or pathway that their identifiers have in BiGG, VMH, KEGG or MetaCyc, so a group may be only a fragment of its pathway.

reaction | equation | compartment | EC | gene rule | PMID
FBA2: D Fructose 1 phosphate D glyceraldehyde 3 phosphate lyase | D-Fructose 1-phosphate <-> Dihydroxyacetone phosphate + D-Glyceraldehyde | cytosol | 4.1.2.13 | - | -
MAN1PT: Mannose 1 phosphate guanylyltransferase | GTP + H+ + D-Mannose 1-phosphate -> GDP-D-mannose + Diphosphate | cytosol | 2.7.7.13 | OO63_RS22675 [WP_030362163_1] or OO63_RS40775 [WP_030363638_1] or WP_087884383.1 | -
SBTD_D2: D sorbitol dehydrogenase  D fructose producing | NAD+ + D-Sorbitol -> D-Fructose + H+ + NADH | cytosol | 1.1.1.15 | WP_087883591.1 | -